A KEGG organism pathway
Organism: Thiohalobacter thiocyanaticus (Prokaryotes > Bacteria > other Gammaproteobacteria > Thiohalobacter)
Derived from the reference map by orthology, which does not show that the pathway is active here.

Reaction sequence 1 (genes listed for only part of it):
1. Glycine => L-Serine. 5,10-Methylenetetrahydrofolate + Glycine + H2O <=> Tetrahydrofolate + L-Serine (R00945, EC 2.1.2.1). Catalysed by glycine hydroxymethyltransferase: FOKN1_1181.
2. L-Serine => Hydroxypyruvate. L-Serine + Glyoxylate <=> Hydroxypyruvate + Glycine (R00588, EC 2.6.1.45). Catalysed by alanine-glyoxylate transaminase / serine-glyoxylate transaminase / serine-pyruvate transaminase: FOKN1_1598.
3. Hydroxypyruvate => D-Glycerate. D-Glycerate + NAD+ <=> Hydroxypyruvate + NADH + H+ (R01388, EC 1.1.1.29). Catalysed by glycerate dehydrogenase: FOKN1_0838.
4. D-Glycerate => 2-Phospho-D-glycerate. D-Glycerate + ATP <=> 2-Phospho-D-glycerate + ADP (R08572, EC 2.7.1.165). Catalysed by glycerate 2-kinase: FOKN1_1567.
5. 2-Phospho-D-glycerate <=> Phosphoenolpyruvate. 2-Phospho-D-glycerate <=> Phosphoenolpyruvate + H2O (R00658, EC 4.2.1.11). Catalysed by enolase 1/2/3: FOKN1_2056.
6. Phosphoenolpyruvate => Oxaloacetate. Orthophosphate + Oxaloacetate <=> H2O + Phosphoenolpyruvate + CO2 (R00345, EC 4.1.1.31). Catalysed by phosphoenolpyruvate carboxylase: FOKN1_0976.
7. Oxaloacetate => (S)-Malate. Reaction R00342. No gene is listed for this step.
8. (S)-Malate => L-Malyl-CoA. Reaction R01256. No gene is listed for this step.
9. L-Malyl-CoA => Glyoxylate. Reaction R00473. No gene is listed for this step.
10. Glyoxylate => Glycine. Reaction R00588 (FOKN1_1598), as in step 2 of reaction sequence 1.

Reaction sequence 2 (genes listed for only part of it):
1. 3-Phospho-D-glycerate => 3-Phosphonooxypyruvate. 3-Phospho-D-glycerate + NAD+ <=> 3-Phosphonooxypyruvate + NADH + H+ (R01513, EC 1.1.1.95). Catalysed by D-3-phosphoglycerate dehydrogenase / 2-oxoglutarate reductase: FOKN1_2185.
2. 3-Phosphonooxypyruvate => O-Phospho-L-serine. O-Phospho-L-serine + 2-Oxoglutarate <=> 3-Phosphonooxypyruvate + L-Glutamate (R04173, EC 2.6.1.52). Catalysed by phosphoserine aminotransferase: FOKN1_2186.
3. O-Phospho-L-serine => L-Serine. Reaction R00582. No gene is listed for this step.

Reaction sequence 3 (genes listed for only part of it):
1. Formaldehyde => Glycerone. Reaction R01440. No gene is listed for this step.
2. Glycerone => Glycerone phosphate. Reaction R01011. No gene is listed for this step.
3. Glycerone phosphate <=> D-Fructose 1,6-bisphosphate. D-Fructose 1,6-bisphosphate <=> Glycerone phosphate + D-Glyceraldehyde 3-phosphate (R01068, EC 4.1.2.13). Catalysed by fructose-bisphosphate aldolase, class I: FOKN1_1891; fructose-bisphosphate aldolase, class II: FOKN1_2254, FOKN1_2979; fructose-bisphosphate aldolase, class I: FOKN1_1543.
4. D-Fructose 1,6-bisphosphate => D-Fructose 6-phosphate. D-Fructose 1,6-bisphosphate + H2O <=> D-Fructose 6-phosphate + Orthophosphate (R00762, EC 3.1.3.11). Catalysed by fructose-1,6-bisphosphatase I: FOKN1_0852.

Further reactions:
* Acetate <=> Acetyl phosphate. ATP + Acetate <=> ADP + Acetyl phosphate (R00315, EC 2.7.2.1). Catalysed by acetate kinase: FOKN1_1727.
* Acetate <=> Acetyl-CoA. ATP + Acetate + CoA <=> AMP + Diphosphate + Acetyl-CoA (R00235, EC 6.2.1.1). Catalysed by acetyl-CoA synthetase: FOKN1_1758.
* D-Fructose 6-phosphate => D-Fructose 1,6-bisphosphate. ATP + D-Fructose 6-phosphate <=> ADP + D-Fructose 1,6-bisphosphate (R00756, EC 2.7.1.11). Catalysed by ATP-dependent phosphofructokinase / diphosphate-dependent phosphofructokinase: FOKN1_0758.
* L-Serine => 5,10-Methylenetetrahydromethanopterin. L-Serine + 5,6,7,8-Tetrahydromethanopterin <=> 5,10-Methylenetetrahydromethanopterin + Glycine + H2O (R09099, EC 2.1.2.1). Catalysed by glycine hydroxymethyltransferase: FOKN1_1181.
* 2-Phospho-D-glycerate <=> 3-Phospho-D-glycerate (R01518, EC 5.4.2.11, 5.4.2.12). Catalysed by 2,3-bisphosphoglycerate-dependent phosphoglycerate mutase: FOKN1_1120; 2,3-bisphosphoglycerate-independent phosphoglycerate mutase: FOKN1_0289.
* Pyruvate => Phosphoenolpyruvate. ATP + Pyruvate + H2O <=> AMP + Phosphoenolpyruvate + Orthophosphate (R00199, EC 2.7.9.2). Catalysed by pyruvate, water dikinase: FOKN1_2382.
* S-(Hydroxymethyl)glutathione => S-Formylglutathione. S-(Hydroxymethyl)glutathione + NAD+ <=> S-Formylglutathione + NADH + H+ (R06983, EC 1.1.1.284). Catalysed by S-(hydroxymethyl)glutathione dehydrogenase / alcohol dehydrogenase: FOKN1_2001.
* S-Formylglutathione => Formate. S-Formylglutathione + H2O <=> Formate + Glutathione (R00527, EC 3.1.2.12). Catalysed by S-formylglutathione hydrolase: FOKN1_2000.
* Methylamine => N-Methyl-L-glutamate. Methylamine + L-Glutamate <=> Ammonia + N-Methyl-L-glutamate (R01586, EC 2.1.1.21). Catalysed by methylamine---glutamate N-methyltransferase subunit C: FOKN1_0114.

This pathway is Methane metabolism - Thiohalobacter thiocyanaticus.
KEGG pathway ttc00680
Class: Metabolism > Energy metabolism
